A KEGG organism pathway
Organism: Mycetomoellerius zeteki (Eukaryotes > Animals > Insects > Hymenoptera)
The steps and any description are KEGG's general ones. This genome's genes are matched to them by orthology.
Only part of this genome's gene assignments is listed here.

Reaction sequence 1 (genes listed for only part of it):
1. (6Z,9Z,12Z,15Z,18Z,21Z)-Tetracosahexaenoyl-CoA => (2E,6Z,9Z,12Z,15Z,18Z,21Z)-Tetracosaheptaenoyl-CoA. Reaction R07934.
2. (2E,6Z,9Z,12Z,15Z,18Z,21Z)-Tetracosaheptaenoyl-CoA => (3R,6Z,9Z,12Z,15Z,18Z,21Z)-3-Hydroxytetracosahexaenoyl-CoA. (3R,6Z,9Z,12Z,15Z,18Z,21Z)-3-Hydroxytetracosahexaenoyl-CoA <=> (2E,6Z,9Z,12Z,15Z,18Z,21Z)-Tetracosaheptaenoyl-CoA + H2O (R07935, EC 4.2.1.119). Catalysed by (3R)-3-hydroxyacyl-CoA dehydrogenase / 3a,7a,12a-trihydroxy-5b-cholest-24-enoyl-CoA hydratase / enoyl-CoA hydratase 2: Mfe2 (108727089).
3. (3R,6Z,9Z,12Z,15Z,18Z,21Z)-3-Hydroxytetracosahexaenoyl-CoA => (6Z,9Z,12Z,15Z,18Z,21Z)-3-Oxotetracosahexaenoyl-CoA. (3R,6Z,9Z,12Z,15Z,18Z,21Z)-3-Hydroxytetracosahexaenoyl-CoA + NAD+ <=> (6Z,9Z,12Z,15Z,18Z,21Z)-3-Oxotetracosahexaenoyl-CoA + NADH + H+ (R07936, EC 1.1.1.-). Catalysed by (3R)-3-hydroxyacyl-CoA dehydrogenase / 3a,7a,12a-trihydroxy-5b-cholest-24-enoyl-CoA hydratase / enoyl-CoA hydratase 2: Mfe2.
4. (6Z,9Z,12Z,15Z,18Z,21Z)-3-Oxotetracosahexaenoyl-CoA => (4Z,7Z,10Z,13Z,16Z,19Z)-Docosahexaenoyl-CoA. (4Z,7Z,10Z,13Z,16Z,19Z)-Docosahexaenoyl-CoA + Acetyl-CoA <=> CoA + (6Z,9Z,12Z,15Z,18Z,21Z)-3-Oxotetracosahexaenoyl-CoA (R07937, EC 2.3.1.176). Catalysed by sterol carrier protein 2: ScpX (108730408).
5. New starting compound: (6Z,9Z,12Z,15Z,18Z)-Tetracosapentaenoyl-CoA => (2E,6Z,9Z,12Z,15Z,18Z)-Tetracosahexaenoyl-CoA. Reaction R07950.
6. (2E,6Z,9Z,12Z,15Z,18Z)-Tetracosahexaenoyl-CoA => (3R,6Z,9Z,12Z,15Z,18Z)-3-Hydroxytetracosapentaenoyl-CoA. (3R,6Z,9Z,12Z,15Z,18Z)-3-Hydroxytetracosapentaenoyl-CoA <=> (2E,6Z,9Z,12Z,15Z,18Z)-Tetracosahexaenoyl-CoA + H2O (R07951, EC 4.2.1.119). Catalysed by (3R)-3-hydroxyacyl-CoA dehydrogenase / 3a,7a,12a-trihydroxy-5b-cholest-24-enoyl-CoA hydratase / enoyl-CoA hydratase 2: Mfe2.
7. (3R,6Z,9Z,12Z,15Z,18Z)-3-Hydroxytetracosapentaenoyl-CoA => (6Z,9Z,12Z,15Z,18Z)-3-Oxotetracosapentaenoyl-CoA. (3R,6Z,9Z,12Z,15Z,18Z)-3-Hydroxytetracosapentaenoyl-CoA + NAD+ <=> (6Z,9Z,12Z,15Z,18Z)-3-Oxotetracosapentaenoyl-CoA + NADH + H+ (R07952, EC 1.1.1.-). Catalysed by (3R)-3-hydroxyacyl-CoA dehydrogenase / 3a,7a,12a-trihydroxy-5b-cholest-24-enoyl-CoA hydratase / enoyl-CoA hydratase 2: Mfe2.
8. (6Z,9Z,12Z,15Z,18Z)-3-Oxotetracosapentaenoyl-CoA => (4Z,7Z,10Z,13Z,16Z)-Docosapentaenoyl-CoA. (4Z,7Z,10Z,13Z,16Z)-Docosapentaenoyl-CoA + Acetyl-CoA <=> CoA + (6Z,9Z,12Z,15Z,18Z)-3-Oxotetracosapentaenoyl-CoA (R07953, EC 2.3.1.176). Catalysed by sterol carrier protein 2: ScpX.

Further reactions:
  Palmitoyl-CoA => 3-Oxostearoyl-CoA + CO2 + CoA. Malonyl-CoA + Palmitoyl-CoA <=> 3-Oxostearoyl-CoA + CoA + CO2 (R07758, EC 2.3.1.199). Catalysed by elongation of very long chain fatty acids protein 6: 108726687.
  3-Oxostearoyl-CoA + NADPH + H+ => NADP+ + 3-Hydroxyoctadecanoyl-CoA. 3-Oxostearoyl-CoA + NADPH + H+ <=> 3-Hydroxyoctadecanoyl-CoA + NADP+ (R07759, EC 1.1.1.330). Catalysed by 17beta-estradiol 17-dehydrogenase / very-long-chain 3-oxoacyl-CoA reductase: 108730062.
  3-Hydroxyoctadecanoyl-CoA => (2E)-Octadecenoyl-CoA. 3-Hydroxyoctadecanoyl-CoA <=> (2E)-Octadecenoyl-CoA + H2O (R07760, EC 4.2.1.134). Catalysed by very-long-chain (3R)-3-hydroxyacyl-CoA dehydratase: Hacd1 (108720399), Hacd2 (108722225).
  NADPH + H+ + (2E)-Octadecenoyl-CoA => Stearoyl-CoA. (2E)-Octadecenoyl-CoA + NADPH + H+ <=> Stearoyl-CoA + NADP+ (R07761, EC 1.3.1.93). Catalysed by very-long-chain enoyl-CoA reductase: 108721252.

Other genes on the map:
  108730848: elongation of very long chain fatty acids protein 4 [K10249; EC 2.3.1.199]

The pathway described above: Biosynthesis of unsaturated fatty acids - Mycetomoellerius zeteki
KEGG pathway mzt01040
Class: Metabolism > Lipid metabolism

Modules complete in this genome:
  Fatty acid elongation in endoplasmic reticulum (M00415)
